Organism: Marinobacter profundi. Proteins placed by automatic annotation (unreviewed entries).

Sub-pathway: 1,4-dihydroxy-2-naphthoate from chorismate
Step 6 of 7: 1,4-dihydroxy-2-naphthoyl-CoA synthase (EC 4.1.3.36). Genes: badI (CLH61_08405, A0A2G1UL34)
  2-succinylbenzoyl-CoA + H(+) = 1,4-dihydroxy-2-naphthoyl-CoA + H2O [RHEA:26562]

Pathway: 1,4-dihydroxy-2-naphthoate biosynthesis (quinol/quinone metabolism) in Marinobacter profundi.
